Vitamin digestion and absorption - Bos indicus (zebu cattle)
KEGG pathway biu04977
Organism: Bos indicus (zebu cattle) (Eukaryotes > Animals > Mammals > Artiodactyla)
Projected from a reference pathway through KEGG orthologs, so not all of it need apply to this organism.
Class: Organismal Systems > Digestive system

[Interactions and regulation (reference wiring, genes placed by orthology)]
* CUBN binds AMN.
* Cyanocobalamin/Methylcobalamin/Cobamide coenzyme binds the complex of CBLIF + CUBN.
* CBLIF binds Cyanocobalamin/Methylcobalamin/Cobamide coenzyme.
* CBLIF dissociates from Cyanocobalamin/Methylcobalamin/Cobamide coenzyme.
* Cyanocobalamin/Methylcobalamin/Cobamide coenzyme binds MMACHC.
* TCN2 binds Cyanocobalamin/Methylcobalamin/Cobamide coenzyme.
* Retinol binds RBP2.

[Genes]
* LRAT (109571479): lecithin retinol acyltransferase isoform X1 [K00678; EC 2.3.1.135]
* BTD (109561800): biotinidase [K01435; EC 3.5.1.12]
* ABCC1 (109578115): multidrug resistance-associated protein 1 [K05665; EC 7.6.2.3]
* ABCD4 (109565346): ATP-binding cassette sub-family D member 4 [K05678; EC 7.6.2.8]
* APOA1 (109569690): apolipoprotein A-I [K08757]
* APOA4 (109569689): apolipoprotein A-IV [K08760]
* SCARB1 (109571356): scavenger receptor class B member 1 isoform X1 [K13885]
* 109579071: pancreatic triacylglycerol lipase isoform X1 [K14073; EC 3.1.1.3]
* SLC5A6 (109566293): solute carrier family 5 (sodium-dependent multivitamin transporter), member 6 [K14386]
* APOB (109565596): LOW QUALITY PROTEIN: apolipoprotein B-100 [K14462]
* FOLH1 (109554596): putative N-acetylated-alpha-linked acidic dipeptidase [K14592; EC 3.4.17.21]
* SLC19A1 (109561204): solute carrier family 19 (folate transporter), member 1 [K14609]
* SLC19A2 (109570646): solute carrier family 19 (thiamine transporter), member 2/3 [K14610]
* SLC19A3 (109571494): solute carrier family 19 (thiamine transporter), member 2/3 [K14610]
* 109557662: solute carrier family 23 (nucleobase transporter), member 1 [K14611]
* SLC23A1 (109562074): solute carrier family 23 (nucleobase transporter), member 1 [K14611]
* SLC46A1 (109574229): MFS transporter, PCFT/HCP family, solute carrier family 46 (folate transporter), member 1 [K14613]
* CBLIF (109568745): gastric intrinsic factor [K14615]
* CUBN (109567986): cubilin [K14616]
* LMBRD1 (109563695): LMBR1 domain-containing protein 1 [K14617]
* MMACHC (109556357): methylmalonic aciduria and homocystinuria type C protein [K14618; EC 1.16.1.6, 2.5.1.151]
* TCN2 (109571296): transcobalamin-2 [K14619]
* SLC52A3 (109567747): riboflavin transporter 2 [K14620]
* PLB1 (109565587): phospholipase B1, membrane-associated [K14621; EC 3.1.1.4, 3.1.1.5]
* RBP2 (109559788): retinol binding protein 2 [K14622]
* AMN (109575247): protein amnionless [K18259]
